# Amino acid metabolism > biosynthesis > aspartate family > aspartate-derived amino acids > isoleucine > dihydroxy-acid dehydratase

Organism: Cenchrus purpureus
Source: MapMan bin assignment (PLAZA 5.0)

Genes assigned to this bin (3):
- GWHGAORA012361
- GWHGAORA046751
- GWHGAORA037312

Identifier: 4.1.2.2.8.5
Parent bin: Amino acid metabolism > biosynthesis > aspartate family > aspartate-derived amino acids > isoleucine
